Cyanoamino acid metabolism - Leptotrichia wadei
KEGG pathway lwd00460
Organism: Leptotrichia wadei (Prokaryotes > Bacteria > Fusobacteriota > Leptotrichia)
Genes are placed on KEGG's reference pathway by orthology. The organism may not use every step.
Only part of this genome's gene assignments is listed here.
Class: Metabolism > Metabolism of other amino acids

Reactions:
L-Aspartate => L-Asparagine. ATP + L-Aspartate + Ammonia <=> AMP + Diphosphate + L-Asparagine (R00483, EC 6.3.1.1). Catalysed by aspartate--ammonia ligase: JCM16777_0426.
Glycine <=> L-Serine. 5,10-Methylenetetrahydrofolate + Glycine + H2O <=> Tetrahydrofolate + L-Serine (R00945, EC 2.1.2.1). Catalysed by glycine hydroxymethyltransferase: glyA (JCM16777_1168).
